A KEGG organism pathway
Organism: Bordetella pertussis 137 (Prokaryotes > Bacteria > Betaproteobacteria > Bordetella)
Derived from the reference map by orthology, which does not show that the pathway is active here.

[Reactions]
* UDP-N-acetyl-alpha-D-glucosamine => UDP-N-acetyl-3-(1-carboxyvinyl)-D-glucosamine. Phosphoenolpyruvate + UDP-N-acetyl-alpha-D-glucosamine <=> UDP-N-acetyl-3-(1-carboxyvinyl)-D-glucosamine + Orthophosphate (R00660, EC 2.5.1.7). Catalysed by UDP-N-acetylglucosamine 1-carboxyvinyltransferase: murA (Q425_1280).
* UDP-N-acetyl-3-(1-carboxyvinyl)-D-glucosamine => UDP-N-acetylmuramate. UDP-N-acetylmuramate + NAD+ <=> UDP-N-acetyl-3-(1-carboxyvinyl)-D-glucosamine + NADH + H+ (R03191, EC 1.3.1.98). Catalysed by UDP-N-acetylmuramate dehydrogenase: murB (Q425_21140).
* UDP-N-acetylmuramate => UDP-N-acetylmuramoyl-L-alanine. ATP + UDP-N-acetylmuramate + L-Alanine <=> ADP + Orthophosphate + UDP-N-acetylmuramoyl-L-alanine (R03193, EC 6.3.2.8). Catalysed by UDP-N-acetylmuramate--alanine ligase: murC (Q425_23330).
* UDP-N-acetylmuramoyl-L-alanine => UDP-N-acetylmuramoyl-L-alanyl-D-glutamate. ATP + UDP-N-acetylmuramoyl-L-alanine + D-Glutamate <=> ADP + Orthophosphate + UDP-N-acetylmuramoyl-L-alanyl-D-glutamate (R02783, EC 6.3.2.9). Catalysed by UDP-N-acetylmuramoylalanine--D-glutamate ligase: murD (Q425_23300).
* UDPMurNAc(oyl-L-Ala-D-gamma-Glu-L-Lys-D-Ala-D-Ala) + di-trans,poly-cis-Undecaprenyl phosphate => MurAc(oyl-L-Ala-D-gamma-Glu-L-Lys-D-Ala-D-Ala)-diphospho-undecaprenol. UDPMurNAc(oyl-L-Ala-D-gamma-Glu-L-Lys-D-Ala-D-Ala) + di-trans,poly-cis-Undecaprenyl phosphate <=> UMP + MurAc(oyl-L-Ala-D-gamma-Glu-L-Lys-D-Ala-D-Ala)-diphospho-undecaprenol (R05629, EC 2.7.8.13). Catalysed by phospho-N-acetylmuramoyl-pentapeptide-transferase: mraY (Q425_23290).
* MurAc(oyl-L-Ala-D-gamma-Glu-L-Lys-D-Ala-D-Ala)-diphospho-undecaprenol => Undecaprenyl-diphospho-N-acetylmuramoyl-(N-acetylglucosamine)-L-alanyl-gamma-D-glutamyl-L-lysyl-D-alanyl-D-alanine. MurAc(oyl-L-Ala-D-gamma-Glu-L-Lys-D-Ala-D-Ala)-diphospho-undecaprenol + UDP-N-acetyl-alpha-D-glucosamine <=> Undecaprenyl-diphospho-N-acetylmuramoyl-(N-acetylglucosamine)-L-alanyl-gamma-D-glutamyl-L-lysyl-D-alanyl-D-alanine + UDP (R05662, EC 2.4.1.227). Catalysed by UDP-N-acetylglucosamine--N-acetylmuramyl-(pentapeptide) pyrophosphoryl-undecaprenol N-acetylglucosamine transferase: murG (Q425_23320).
* UDP-N-acetylmuramoyl-L-alanyl-D-glutamate => UDP-N-acetylmuramoyl-L-alanyl-gamma-D-glutamyl-meso-2,6-diaminopimelate. ATP + UDP-N-acetylmuramoyl-L-alanyl-D-glutamate + meso-2,6-Diaminoheptanedioate <=> ADP + Orthophosphate + UDP-N-acetylmuramoyl-L-alanyl-gamma-D-glutamyl-meso-2,6-diaminopimelate (R02788, EC 6.3.2.13). Catalysed by MurE/MurF fusion protein: murE (Q425_23280).
* UDP-N-acetylmuramoyl-L-alanyl-gamma-D-glutamyl-meso-2,6-diaminopimelate + D-Alanyl-D-alanine => UDP-N-acetylmuramoyl-L-alanyl-D-glutamyl-6-carboxy-L-lysyl-D-alanyl-D-alanine. ATP + UDP-N-acetylmuramoyl-L-alanyl-gamma-D-glutamyl-meso-2,6-diaminopimelate + D-Alanyl-D-alanine <=> ADP + Orthophosphate + UDP-N-acetylmuramoyl-L-alanyl-D-glutamyl-6-carboxy-L-lysyl-D-alanyl-D-alanine (R04617, EC 6.3.2.10). Catalysed by MurE/MurF fusion protein: murE.
* UDP-N-acetylmuramoyl-L-alanyl-D-glutamyl-6-carboxy-L-lysyl-D-alanyl-D-alanine + di-trans,poly-cis-Undecaprenyl phosphate => Undecaprenyl-diphospho-N-acetylmuramoyl-L-alanyl-D-glutamyl-meso-2,6-diaminopimeloyl-D-alanyl-D-alanine. UDP-N-acetylmuramoyl-L-alanyl-D-glutamyl-6-carboxy-L-lysyl-D-alanyl-D-alanine + di-trans,poly-cis-Undecaprenyl phosphate <=> UMP + Undecaprenyl-diphospho-N-acetylmuramoyl-L-alanyl-D-glutamyl-meso-2,6-diaminopimeloyl-D-alanyl-D-alanine (R05630, EC 2.7.8.13). Catalysed by phospho-N-acetylmuramoyl-pentapeptide-transferase: mraY.
* Undecaprenyl-diphospho-N-acetylmuramoyl-L-alanyl-D-glutamyl-meso-2,6-diaminopimeloyl-D-alanyl-D-alanine => Undecaprenyl-diphospho-N-acetylmuramoyl-(N-acetylglucosamine)-L-alanyl-D-glutamyl-meso-2,6-diaminopimeloyl-D-alanyl-D-alanine. Undecaprenyl-diphospho-N-acetylmuramoyl-L-alanyl-D-glutamyl-meso-2,6-diaminopimeloyl-D-alanyl-D-alanine + UDP-N-acetyl-alpha-D-glucosamine <=> Undecaprenyl-diphospho-N-acetylmuramoyl-(N-acetylglucosamine)-L-alanyl-D-glutamyl-meso-2,6-diaminopimeloyl-D-alanyl-D-alanine + UDP (R05032, EC 2.4.1.227). Catalysed by UDP-N-acetylglucosamine--N-acetylmuramyl-(pentapeptide) pyrophosphoryl-undecaprenol N-acetylglucosamine transferase: murG.
* UDP-N-acetyl-3-(1-carboxyvinyl)-D-glucosamine => UDP-N-acetylmuramate. UDP-N-acetylmuramate + NADP+ <=> UDP-N-acetyl-3-(1-carboxyvinyl)-D-glucosamine + NADPH + H+ (R03192, EC 1.3.1.98). Catalysed by UDP-N-acetylmuramate dehydrogenase: murB.
* D-Alanine <=> D-Alanyl-D-alanine. ATP + 2 D-Alanine <=> ADP + Orthophosphate + D-Alanyl-D-alanine (R01150, EC 6.3.2.4). Catalysed by D-alanine-D-alanine ligase: ddl (Q425_23340).
* trans,trans-Farnesyl diphosphate => di-trans,poly-cis-Undecaprenyl diphosphate. trans,trans-Farnesyl diphosphate + 8 Isopentenyl diphosphate <=> di-trans,poly-cis-Undecaprenyl diphosphate + 8 Diphosphate (R06447, EC 2.5.1.31). Catalysed by undecaprenyl diphosphate synthase: uppS (Q425_12890).
* di-trans,poly-cis-Undecaprenyl diphosphate => di-trans,poly-cis-Undecaprenyl phosphate. di-trans,poly-cis-Undecaprenyl diphosphate + H2O <=> di-trans,poly-cis-Undecaprenyl phosphate + Orthophosphate (R05627, EC 3.6.1.27). Catalysed by undecaprenyl-diphosphatase: uppP (Q425_14470).

[Other genes on the map]
* mtgA (Q425_35110): monofunctional biosynthetic peptidoglycan transglycosylase [K03814; EC 2.4.99.28]
* Q425_37940: penicillin-binding protein 1A [K05366; EC 2.4.99.28, 3.4.16.4]
* pbp (Q425_26220): penicillin-binding protein [K05367; EC 2.4.99.28]
* ftsW (Q425_23310): cell division protein FtsW [K03588; EC 2.4.99.28]
* mrdB (Q425_34580): rod shape-determining protein [K05837; EC 2.4.99.28]
* mrdA (Q425_34590): penicillin-binding protein 2 [K05515; EC 3.4.16.4]
* ftsI (Q425_23270): peptidoglycan synthetase [K03587; EC 3.4.16.4]
* Q425_2180: penicillin-binding protein [K07258; EC 3.4.16.4]
* Q425_9830: D-alanyl-D-alanine carboxypeptidase [K07259; EC 3.4.16.4, 3.4.21.-]

[Compounds on the reference map, across all species]
UDP-N-acetyl-alpha-D-glucosamine; D-Alanine; trans,trans-Farnesyl diphosphate; UDP-N-acetylmuramoyl-L-alanyl-D-glutamate; D-Alanyl-D-alanine; UDP-N-acetylmuramate; UDP-N-acetylmuramoyl-L-alanine; di-trans,poly-cis-Undecaprenyl diphosphate; UDP-N-acetyl-3-(1-carboxyvinyl)-D-glucosamine; UDPMurNAc(oyl-L-Ala-D-gamma-Glu-L-Lys-D-Ala-D-Ala); MurAc(oyl-L-Ala-D-gamma-Glu-L-Lys-D-Ala-D-Ala)-diphospho-undecaprenol; UDP-N-acetylmuramoyl-L-alanyl-gamma-D-glutamyl-meso-2,6-diaminopimelate; UDP-N-acetylmuramoyl-L-alanyl-D-glutamyl-6-carboxy-L-lysyl-D-alanyl-D-alanine; UDP-N-acetylmuramoyl-L-alanyl-gamma-D-glutamyl-L-lysine; Undecaprenyl-diphospho-N-acetylmuramoyl-(N-acetylglucosamine)-L-alanyl-gamma-D-glutamyl-L-lysyl-D-alanyl-D-alanine; Undecaprenyl-diphospho-N-acetylmuramoyl-(N-acetylglucosamine)-L-alanyl-D-isoglutaminyl-L-lysyl-D-alanyl-D-alanine; Undecaprenyl-diphospho-N-acetylmuramoyl-(N-acetylglucosamine)-L-alanyl-D-isoglutaminyl-L-lysyl-(glycyl)5-D-alanyl-D-alanine; Crosslinked peptidoglycan; Undecaprenyl-diphospho-N-acetylmuramoyl-L-alanyl-D-glutamyl-meso-2,6-diaminopimeloyl-D-alanyl-D-alanine; Undecaprenyl-diphospho-N-acetylmuramoyl-(N-acetylglucosamine)-L-alanyl-D-glutamyl-meso-2,6-diaminopimeloyl-D-alanyl-D-alanine; Undecaprenyl-diphospho-N-acetylmuramoyl-(N-acetylglucosamine)-L-alanyl-D-isoglutaminyl-L-lysyl-(glycyl)-D-alanyl-D-alanine; Undecaprenyl-diphospho-N-acetylmuramoyl-(N-acetylglucosamine)-L-alanyl-D-isoglutaminyl-L-lysyl-(glycyl)3-D-alanyl-D-alanine; Undecaprenyl-diphospho-N-acetylmuramoyl-(N-acetylglucosamine)-L-alanyl-gamma-D-glutamyl-L-lysyl-(L-alanyl-L-alanyl)-D-alanyl-D-alanine; Undecaprenyl-diphospho-N-acetylmuramoyl-(N-acetylglucosamine)-L-alanyl-gamma-D-glutamyl-L-lysyl-(L-alanyl)-D-alanyl-D-alanine; di-trans,poly-cis-Undecaprenyl phosphate; di-trans,poly-cis-Undecaprenol; UDP-N-acetyl-alpha-D-muramoyl-L-alanyl-L-glutamate

This pathway is Peptidoglycan biosynthesis - Bordetella pertussis 137.
KEGG pathway bpeu00550
Class: Metabolism > Glycan biosynthesis and metabolism

Peptidoglycan is a macromolecule made of long aminosugar strands cross-linked by short peptides. It forms the cell wall in bacteria surrounding the cytoplasmic membrane. The glycan strands are typically comprised of repeating N-acetylglucosamine (GlcNAc) and N-acetylmuramic acid (MurNAc) disaccharides. Each MurNAc is linked to a peptide of three to five amino acid residues. Disaccharide subunits are first assembled on the cytoplasmic side of the bacterial membrane on a polyisoprenoid anchor (lipid I and II). Polymerization of disaccharide subunits by transglycosylases and cross-linking of glycan strands by transpeptidases occur on the other side of the membrane. Bacterial cell wall biosynthesis inhibitors form a major class of antibiotics.

[Related pathways]
* D-Amino acid metabolism; Amino sugar and nucleotide sugar metabolism; Terpenoid backbone biosynthesis
